Pyruvate fermentation to lactate in Enterococcus aquimarinus

Class: Fermentation. Proteins placed by automatic annotation (unreviewed entries).

Sub-pathway: (S)-lactate from pyruvate
Step 1 of 1: L-lactate dehydrogenase (EC 1.1.1.27). Genes: ldh (RU93_GL001902, A0A1L8QU39)
  (S)-lactate + NAD(+) = pyruvate + NADH + H(+) [RHEA:23444]
